Organism: Deferribacter autotrophicus. Proteins placed by automatic annotation (unreviewed entries).

Sub-pathway: iminoaspartate from L-aspartate (oxidase route)
Step 1 of 1: L-aspartate oxidase (EC 1.4.3.16). Genes: nadB (FHQ18_05170, A0A5A8F5Z3)
  L-aspartate + O2 = iminosuccinate + H2O2 [RHEA:25876]

Sub-pathway: nicotinate D-ribonucleotide from nicotinate
Step 1 of 1: nicotinate phosphoribosyltransferase (EC 6.3.4.21). Genes: FHQ18_05570 (A0A5A8F409)
  5-phospho-alpha-D-ribose 1-diphosphate + nicotinate + ATP + H2O = nicotinate beta-D-ribonucleotide + ADP + phosphate + diphosphate [RHEA:36163]

Sub-pathway: quinolinate from iminoaspartate
Step 1 of 1: quinolinate synthase (EC 2.5.1.72). Genes: nadA (FHQ18_10560, A0A5A8F276)
  iminosuccinate + dihydroxyacetone phosphate = quinolinate + phosphate + 2 H2O + H(+) [RHEA:25888]

Sub-pathway: nicotinate D-ribonucleotide from quinolinate
Step 1 of 1: nicotinate-nucleotide diphosphorylase (carboxylating) (EC 2.4.2.19). Genes: nadC (FHQ18_11850, A0A5A8F1Q7)
  nicotinate beta-D-ribonucleotide + CO2 + diphosphate = quinolinate + 5-phospho-alpha-D-ribose 1-diphosphate + 2 H(+) [RHEA:12733]

Sub-pathway: deamido-NAD(+) from nicotinate D-ribonucleotide
Step 1 of 1: nicotinate-nucleotide adenylyltransferase (EC 2.7.7.18). Genes: nadD (FHQ18_00820, A0A5A8F791)
  nicotinate beta-D-ribonucleotide + ATP + H(+) = deamido-NAD(+) + diphosphate [RHEA:22860]

Sub-pathway: NAD(+) from deamido-NAD(+) (ammonia route)
Step 1 of 1: NAD(+) synthase (EC 6.3.1.5). Genes: nadE (FHQ18_04250, A0A5A8F3E7)
  deamido-NAD(+) + NH4(+) + ATP = AMP + diphosphate + NAD(+) + H(+) [RHEA:21188]

Pathway: NAD(+) biosynthesis (cofactor biosynthesis) in Deferribacter autotrophicus.
